Chromatin organisation > post-translational histone modification > histone lysine methylation > class-I histone methyltransferase activities > PRC2 histone methylation complex > associated protein factors > PRC2-VRN-interacting factor (VIN3/VEL)
Lupinus albus, MapMan bin assignment (PLAZA 5.0)

Identifier: 12.3.3.2.1.2.2
Parent bin: Chromatin organisation > post-translational histone modification > histone lysine methylation > class-I histone methyltransferase activities > PRC2 histone methylation complex > associated protein factors

Genes assigned to this bin (10):
Lalb_Chr08g0242571, Lalb_Chr07g0180531, Lalb_Chr09g0331131, Lalb_Chr14g0371351, Lalb_Chr23g0270011, Lalb_Chr24g0397651, Lalb_Chr16g0387981, Lalb_Chr13g0292161, Lalb_Chr05g0222661, Lalb_Chr13g0300181
